N(7)-methylguanine-tRNA biosynthesis in Torulaspora delbrueckii

Class: tRNA modification. Proteins placed by automatic annotation (unreviewed entries).

Member: tRNA (guanine(46)-N(7))-methyltransferase (EC 2.1.1.33). Genes: TDEL0B01880 (TDEL_0B01880, G8ZNX3)
  guanosine(46) in tRNA + S-adenosyl-L-methionine = N(7)-methylguanosine(46) in tRNA + S-adenosyl-L-homocysteine [RHEA:42708]
Other members. Genes: TDEL0F04790 (TDEL_0F04790, G8ZXE6)
